Organism: Fragaria vesca
Source: MapMan bin assignment (PLAZA 5.0)

Genes assigned to this bin (2):
- FvH4_5g30860
- FvH4_5g38260

MapMan bin: External stimuli response > pathogen > defense mechanisms > systemic acquired resistance (SAR) > pipecolic acid metabolism > aminotransferase (ALD1)
Identifier: 26.9.3.1.5.1
Parent bin: External stimuli response > pathogen > defense mechanisms > systemic acquired resistance (SAR) > pipecolic acid metabolism
